Phosphatidylinositol signaling system - Calonectris borealis (Cory's shearwater)
KEGG pathway cbor04070
Organism: Calonectris borealis (Cory's shearwater) (Eukaryotes > Animals > Birds > other Neoaves)
The steps and any description are KEGG's general ones. This genome's genes are matched to them by orthology.
Only part of this genome's gene assignments is listed here.
Class: Environmental Information Processing > Signal transduction

Reactions
* 1D-myo-Inositol 3-phosphate => myo-Inositol. 1D-myo-Inositol 3-phosphate + H2O <=> myo-Inositol + Orthophosphate (R01187, EC 3.1.3.25). Catalysed by myo-inositol-1(or 4)-monophosphatase: IMPA1 (142078683), IMPA2 (142078876).
* 1-Phosphatidyl-D-myo-inositol => 1,2-Diacyl-sn-glycerol + Inositol 1-phosphate. 1-Phosphatidyl-D-myo-inositol + H2O <=> Inositol 1-phosphate + 1,2-Diacyl-sn-glycerol (R03332, EC 3.1.4.11). Catalysed by phosphatidylinositol phospholipase C, gamma-1: 142078474, PLCG1 (142089643); phosphatidylinositol phospholipase C, delta: PLCD1 (142079663), PLCD4 (142083503), PLCD3 (142091814); phosphatidylinositol phospholipase C, beta: PLCB4 (142081133), PLCB1 (142081134), PLCB2 (142088352); phosphatidylinositol phospholipase C, gamma-2: PLCG2 (142087346); phosphatidylinositol phospholipase C, epsilon: PLCE1 (142084265); phosphatidylinositol phospholipase C, zeta: PLCZ1 (142088408).
* Inositol 1-phosphate => myo-Inositol. Inositol 1-phosphate + H2O <=> myo-Inositol + Orthophosphate (R01185, EC 3.1.3.25). Catalysed by myo-inositol-1(or 4)-monophosphatase: IMPA1, IMPA2.
* 1,2-Diacyl-sn-glycerol => Phosphatidate. ATP + 1,2-Diacyl-sn-glycerol <=> ADP + Phosphatidate (R02240, EC 2.7.1.107). Catalysed by diacylglycerol kinase (ATP): DGKA (142073588), DGKQ (142075482), DGKH (142077154), DGKB (142079440), DGKZ (142083095), 142085550, DGKD (142085748), DGKI (142085835), 142087890, DGKE (142090966).
* Phosphatidate => CDP-diacylglycerol. CTP + Phosphatidate <=> Diphosphate + CDP-diacylglycerol (R01799, EC 2.7.7.41). Catalysed by phosphatidate cytidylyltransferase: CDS1 (142082146), CDS2 (142093586).
* 1-Phosphatidyl-D-myo-inositol => 1-Phosphatidyl-1D-myo-inositol 4-phosphate. ATP + 1-Phosphatidyl-D-myo-inositol <=> ADP + 1-Phosphatidyl-1D-myo-inositol 4-phosphate (R03361, EC 2.7.1.67). Catalysed by phosphatidylinositol 4-kinase A: PI4KA (142090299); phosphatidylinositol 4-kinase type 2: PI4K2B (142081770), PI4K2A (142084303); phosphatidylinositol 4-kinase B: PI4KB (142094261).
* 1-Phosphatidyl-1D-myo-inositol 4-phosphate => 1-Phosphatidyl-D-myo-inositol 4,5-bisphosphate. ATP + 1-Phosphatidyl-1D-myo-inositol 4-phosphate <=> ADP + 1-Phosphatidyl-D-myo-inositol 4,5-bisphosphate (R03469, EC 2.7.1.68). Catalysed by 1-phosphatidylinositol-4-phosphate 5-kinase: PIP5K1B (142075203), PIP5K1C (142093870).
* 1-Phosphatidyl-D-myo-inositol 4,5-bisphosphate => D-myo-Inositol 1,4,5-trisphosphate + 1,2-Diacyl-sn-glycerol. 1-Phosphatidyl-D-myo-inositol 4,5-bisphosphate + H2O <=> D-myo-Inositol 1,4,5-trisphosphate + 1,2-Diacyl-sn-glycerol (R03435, EC 3.1.4.11). Catalysed by phosphatidylinositol phospholipase C, gamma-1: 142078474, PLCG1; phosphatidylinositol phospholipase C, delta: PLCD1, PLCD4, PLCD3; phosphatidylinositol phospholipase C, beta: PLCB4, PLCB1, PLCB2; phosphatidylinositol phospholipase C, gamma-2: PLCG2; phosphatidylinositol phospholipase C, epsilon: PLCE1; phosphatidylinositol phospholipase C, zeta: PLCZ1.
* D-myo-Inositol 1,4,5-trisphosphate => 1D-myo-Inositol 1,4-bisphosphate. D-myo-Inositol 1,4,5-trisphosphate + H2O <=> 1D-myo-Inositol 1,4-bisphosphate + Orthophosphate (R03394, EC 3.1.3.56). Catalysed by inositol polyphosphate 5-phosphatase INPP5A: INPP5A (142084508).
* 1D-myo-Inositol 1,4-bisphosphate => myo-Inositol 4-phosphate. 1D-myo-Inositol 1,3,4-trisphosphate + H2O <=> D-myo-Inositol 3,4-bisphosphate + Orthophosphate (R03427, EC 3.1.3.57). Catalysed by inositol polyphosphate 1-phosphatase: INPP1 (142073679).
* myo-Inositol 4-phosphate => myo-Inositol. myo-Inositol 4-phosphate + H2O <=> myo-Inositol + Orthophosphate (R01186, EC 3.1.3.25). Catalysed by myo-inositol-1(or 4)-monophosphatase: IMPA1, IMPA2.
* D-myo-Inositol 1,4,5-trisphosphate => 1D-myo-Inositol 1,3,4,5-tetrakisphosphate. ATP + D-myo-Inositol 1,4,5-trisphosphate <=> ADP + 1D-myo-Inositol 1,3,4,5-tetrakisphosphate (R03433, EC 2.7.1.127). Catalysed by 1D-myo-inositol-triphosphate 3-kinase: ITPKB (142080954), ITPKA (142083065).
* 1D-myo-Inositol 1,3,4,5-tetrakisphosphate => 1D-myo-Inositol 1,3,4-trisphosphate. 1D-myo-Inositol 1,3,4,5-tetrakisphosphate + H2O <=> 1D-myo-Inositol 1,3,4-trisphosphate + Orthophosphate (R03430, EC 3.1.3.56). Catalysed by inositol polyphosphate 5-phosphatase INPP5A: INPP5A.
* 1D-myo-Inositol 1,3,4-trisphosphate => D-myo-Inositol 3,4-bisphosphate. 1D-myo-Inositol 1,4-bisphosphate + H2O <=> myo-Inositol 4-phosphate + Orthophosphate (R03393, EC 3.1.3.57). Catalysed by inositol polyphosphate 1-phosphatase: INPP1.
* 1D-myo-Inositol 1,3,4-trisphosphate => 1D-myo-Inositol 1,3,4,6-tetrakisphosphate. ATP + 1D-myo-Inositol 1,3,4-trisphosphate <=> ADP + 1D-myo-Inositol 1,3,4,6-tetrakisphosphate (R03429, EC 2.7.1.159). Catalysed by inositol-1,3,4-trisphosphate 5/6-kinase / inositol-tetrakisphosphate 1-kinase: ITPK1 (142082778).
* 1D-myo-Inositol 1,3,4,6-tetrakisphosphate => 1D-myo-Inositol 1,3,4,5,6-pentakisphosphate. ATP + 1D-myo-Inositol 1,3,4,6-tetrakisphosphate <=> ADP + 1D-myo-Inositol 1,3,4,5,6-pentakisphosphate (R03478, EC 2.7.1.140). Catalysed by inositol-polyphosphate multikinase: IPMK (142084043).
* 1D-myo-Inositol 1,3,4,5,6-pentakisphosphate => Phytic acid. Phytic acid + ADP <=> 1D-myo-Inositol 1,3,4,5,6-pentakisphosphate + ATP (R05202, EC 2.7.1.158). Catalysed by inositol-pentakisphosphate 2-kinase: IPPK (142086353).
* Phytic acid => 1-Diphosinositol pentakisphosphate. ATP + Phytic acid <=> ADP + 1-Diphosinositol pentakisphosphate (R05799, EC 2.7.4.24). Catalysed by inositol-hexakisphosphate/diphosphoinositol-pentakisphosphate 1-kinase: PPIP5K2 (142075615), PPIP5K1 (142086516).
* 1-Diphosinositol pentakisphosphate => 1D-myo-Inositol 1,5-bis(diphosphate) 2,3,4,6-tetrakisphosphate. ATP + 1-Diphosinositol pentakisphosphate <=> ADP + 1D-myo-Inositol 1,5-bis(diphosphate) 2,3,4,6-tetrakisphosphate (R10548, EC 2.7.4.21). Catalysed by inositol-hexakisphosphate 5-kinase: IP6K2 (142086223), IP6K1 (142086346), IP6K3 (142093192).
* Phytic acid => 5-PP-InsP5. ATP + Phytic acid <=> ADP + 5-PP-InsP5 (R09087, EC 2.7.4.21). Catalysed by inositol-hexakisphosphate 5-kinase: IP6K2, IP6K1, IP6K3.
* 5-PP-InsP5 => 1D-myo-Inositol 1,5-bis(diphosphate) 2,3,4,6-tetrakisphosphate. ATP + 5-PP-InsP5 <=> ADP + 1D-myo-Inositol 1,5-bis(diphosphate) 2,3,4,6-tetrakisphosphate (R08964, EC 2.7.4.24). Catalysed by inositol-hexakisphosphate/diphosphoinositol-pentakisphosphate 1-kinase: PPIP5K2, PPIP5K1.
* 1D-myo-Inositol 1,3,4-trisphosphate => D-myo-Inositol 1,3-bisphosphate. 1D-myo-Inositol 1,3,4-trisphosphate + H2O <=> D-myo-Inositol 1,3-bisphosphate + Orthophosphate (R10950, EC 3.1.3.66). Catalysed by inositol polyphosphate-4-phosphatase: INPP4A (142074380), INPP4B (142082183).
* D-myo-Inositol 1,3-bisphosphate => Inositol 1-phosphate. D-myo-Inositol 1,3-bisphosphate + H2O <=> Inositol 1-phosphate + Orthophosphate (R03330, EC 3.1.3.64). Catalysed by myotubularin: MTM1 (142087731).
* 1D-myo-Inositol 1,3,4,5-tetrakisphosphate => 1D-myo-Inositol 1,3,4,5,6-pentakisphosphate. ATP + 1D-myo-Inositol 1,3,4,5-tetrakisphosphate <=> ADP + 1D-myo-Inositol 1,3,4,5,6-pentakisphosphate (R10953, EC 2.7.1.151). Catalysed by inositol-polyphosphate multikinase: IPMK.
* D-myo-Inositol 1,4,5-trisphosphate => 1D-myo-Inositol 1,4,5,6-tetrakisphosphate. ATP + D-myo-Inositol 1,4,5-trisphosphate <=> ADP + 1D-myo-Inositol 1,4,5,6-tetrakisphosphate (R05800, EC 2.7.1.151). Catalysed by inositol-polyphosphate multikinase: IPMK.
* 1D-myo-Inositol 1,4,5,6-tetrakisphosphate => 1D-myo-Inositol 1,3,4,5,6-pentakisphosphate. ATP + 1D-myo-Inositol 1,4,5,6-tetrakisphosphate <=> ADP + 1D-myo-Inositol 1,3,4,5,6-pentakisphosphate (R05801, EC 2.7.1.151). Catalysed by inositol-polyphosphate multikinase: IPMK.
* 1-Phosphatidyl-D-myo-inositol 4,5-bisphosphate => 1-Phosphatidyl-1D-myo-inositol 4-phosphate. 1-Phosphatidyl-D-myo-inositol 4,5-bisphosphate + H2O <=> 1-Phosphatidyl-1D-myo-inositol 4-phosphate + Orthophosphate (R04404, EC 3.1.3.36). Catalysed by inositol polyphosphate 5-phosphatase INPP5B/F: OCRL (142087885), INPP5B (142093002); inositol polyphosphate 5-phosphatase INPP5E: INPP5E (142091445); synaptojanin: SYNJ2 (142080524), SYNJ1 (142091836).
* 1-Phosphatidyl-1D-myo-inositol 4-phosphate => 1-Phosphatidyl-1D-myo-inositol 3,4-bisphosphate. ATP + 1-Phosphatidyl-1D-myo-inositol 4-phosphate <=> ADP + 1-Phosphatidyl-1D-myo-inositol 3,4-bisphosphate (R05795, EC 2.7.1.154). Catalysed by phosphatidylinositol-4-phosphate 3-kinase: PIK3C2G (142086753), PIK3C2A (142087942), PIK3C2B (142093067); phosphoinositide-3-kinase regulatory subunit alpha/beta/delta: 142074900, PIK3R1 (142075568), PIK3R3 (142084829), PIK3R2 (142093845).
* 1-Phosphatidyl-1D-myo-inositol 3,4-bisphosphate => 1-Phosphatidyl-1D-myo-inositol 3-phosphate. D-myo-Inositol 3,4-bisphosphate + H2O <=> 1D-myo-Inositol 3-phosphate + Orthophosphate (R04372, EC 3.1.3.66). Catalysed by inositol polyphosphate-4-phosphatase: INPP4A, INPP4B.
* 1-Phosphatidyl-1D-myo-inositol 3-phosphate => 1-Phosphatidyl-D-myo-inositol. 1-Phosphatidyl-1D-myo-inositol 3-phosphate + H2O <=> 1-Phosphatidyl-D-myo-inositol + Orthophosphate (R03363, EC 3.1.3.64, 3.1.3.67). Catalysed by myotubularin: MTM1; phosphatidylinositol-3,4,5-trisphosphate 3-phosphatase and dual-specificity protein phosphatase PTEN: PTEN (142084026).
* 1-Phosphatidyl-D-myo-inositol => 1-Phosphatidyl-1D-myo-inositol 3-phosphate. ATP + 1-Phosphatidyl-D-myo-inositol <=> ADP + 1-Phosphatidyl-1D-myo-inositol 3-phosphate (R03362, EC 2.7.1.137, 2.7.1.154). Catalysed by phosphatidylinositol 3-kinase: 142074872, PIK3C3 (142075725); phosphatidylinositol-4-phosphate 3-kinase: PIK3C2G, PIK3C2A, PIK3C2B; phosphoinositide-3-kinase regulatory subunit alpha/beta/delta: 142074900, PIK3R1, PIK3R3, PIK3R2.
* 1-Phosphatidyl-1D-myo-inositol 3-phosphate => 1-Phosphatidyl-1D-myo-inositol 3,5-bisphosphate. ATP + 1-Phosphatidyl-1D-myo-inositol 3-phosphate <=> ADP + 1-Phosphatidyl-1D-myo-inositol 3,5-bisphosphate (R05802, EC 2.7.1.150). Catalysed by 1-phosphatidylinositol-3-phosphate 5-kinase: PIKFYVE (142083646).
* 1-Phosphatidyl-1D-myo-inositol 3,5-bisphosphate => 1-Phosphatidyl-1D-myo-inositol 5-phosphate. 1-Phosphatidyl-1D-myo-inositol 3,5-bisphosphate + H2O <=> 1-Phosphatidyl-1D-myo-inositol 5-phosphate + Orthophosphate (R10928, EC 3.1.3.95). Catalysed by myotubularin: MTM1; myotubularin-related protein 1/2: MTMR2 (142077858), MTMR1 (142087730); myotubularin-related protein 3/4: MTMR3 (142089998), MTMR4 (142090712); myotubularin-related protein 6/7/8: MTMR6 (142077784), MTMR7 (142081874), MTMR8 (142087835); myotubularin-related protein 14: MTMR14 (142086171).
* 1-Phosphatidyl-1D-myo-inositol 5-phosphate => 1-Phosphatidyl-D-myo-inositol 4,5-bisphosphate. ATP + 1-Phosphatidyl-1D-myo-inositol 5-phosphate <=> ADP + 1-Phosphatidyl-D-myo-inositol 4,5-bisphosphate (R05803, EC 2.7.1.149). Catalysed by 1-phosphatidylinositol-5-phosphate 4-kinase: PIP4K2C (142073780), PIP4K2A (142079552), PIP4K2B (142091933).
* 1-Phosphatidyl-D-myo-inositol 4,5-bisphosphate => Phosphatidylinositol-3,4,5-trisphosphate. ATP + 1-Phosphatidyl-D-myo-inositol 4,5-bisphosphate <=> ADP + Phosphatidylinositol-3,4,5-trisphosphate (R04545, EC 2.7.1.153). Catalysed by phosphatidylinositol-4,5-bisphosphate 3-kinase catalytic subunit alpha/beta/delta: PIK3CA (142085427), PIK3CB (142085627), PIK3CD (142092416); phosphoinositide-3-kinase regulatory subunit alpha/beta/delta: 142074900, PIK3R1, PIK3R3, PIK3R2.
* Phosphatidylinositol-3,4,5-trisphosphate => 1-Phosphatidyl-D-myo-inositol 4,5-bisphosphate. Phosphatidylinositol-3,4,5-trisphosphate + H2O <=> 1-Phosphatidyl-D-myo-inositol 4,5-bisphosphate + Orthophosphate (R04513, EC 3.1.3.67). Catalysed by phosphatidylinositol-3,4,5-trisphosphate 3-phosphatase and dual-specificity protein phosphatase PTEN: PTEN.
* 1-Phosphatidyl-D-myo-inositol 4,5-bisphosphate => 1-Phosphatidyl-1D-myo-inositol 5-phosphate. 1-Phosphatidyl-D-myo-inositol 4,5-bisphosphate + H2O <=> 1-Phosphatidyl-1D-myo-inositol 5-phosphate + Orthophosphate (R08981, EC 3.1.3.78). Catalysed by phosphatidylinositol-4,5-bisphosphate 4-phosphatase: PIP4P2 (142078649).
* Phosphatidylinositol-3,4,5-trisphosphate => 1-Phosphatidyl-1D-myo-inositol 3,4-bisphosphate. Phosphatidylinositol-3,4,5-trisphosphate + H2O <=> 1-Phosphatidyl-1D-myo-inositol 3,4-bisphosphate + Orthophosphate (R09827, EC 3.1.3.36, 3.1.3.86). Catalysed by inositol polyphosphate 5-phosphatase INPP5B/F: OCRL, INPP5B; phosphatidylinositol-3,4,5-trisphosphate 5-phosphatase 1: INPP5D (142085747); phosphatidylinositol-3,4,5-trisphosphate 5-phosphatase 2: INPPL1 (142077993), 142087569; inositol polyphosphate 5-phosphatase INPP5E: INPP5E; synaptojanin: SYNJ2, SYNJ1.
* 1-Phosphatidyl-1D-myo-inositol 3,4-bisphosphate => 1-Phosphatidyl-1D-myo-inositol 4-phosphate. 1-Phosphatidyl-1D-myo-inositol 3,4-bisphosphate + H2O <=> 1-Phosphatidyl-1D-myo-inositol 4-phosphate + Orthophosphate (R06875, EC 3.1.3.64). Catalysed by myotubularin: MTM1.
* 1-Phosphatidyl-1D-myo-inositol 4-phosphate => 1,2-Diacyl-sn-glycerol + 1D-myo-Inositol 1,4-bisphosphate. 1-Phosphatidyl-1D-myo-inositol 4-phosphate + H2O <=> 1D-myo-Inositol 1,4-bisphosphate + 1,2-Diacyl-sn-glycerol (R10952, EC 3.1.4.11). Catalysed by phosphatidylinositol phospholipase C, gamma-1: 142078474, PLCG1; phosphatidylinositol phospholipase C, delta: PLCD1, PLCD4, PLCD3; phosphatidylinositol phospholipase C, beta: PLCB4, PLCB1, PLCB2; phosphatidylinositol phospholipase C, gamma-2: PLCG2; phosphatidylinositol phospholipase C, epsilon: PLCE1; phosphatidylinositol phospholipase C, zeta: PLCZ1.
* 1-Phosphatidyl-1D-myo-inositol 4-phosphate => 1-Phosphatidyl-D-myo-inositol. 1-Phosphatidyl-1D-myo-inositol 4-phosphate + H2O <=> 1-Phosphatidyl-D-myo-inositol + Orthophosphate (R11680, EC 3.1.3.-). Catalysed by phosphatidylinositol 4-phosphatase: SACM1L (142079282); phosphatidylinositol 4-phosphatase: INPP5F (142084448).
* 1-Phosphatidyl-D-myo-inositol => 1-Phosphatidyl-1D-myo-inositol 5-phosphate. ATP + 1-Phosphatidyl-D-myo-inositol <=> ADP + 1-Phosphatidyl-1D-myo-inositol 5-phosphate (R10951, EC 2.7.1.150). Catalysed by 1-phosphatidylinositol-3-phosphate 5-kinase: PIKFYVE.

Other genes on the map
* CALM3 (142074006): calmodulin [K02183]
* CALM2 (142080817): calmodulin [K02183]
* 142081112: calmodulin [K02183]
* CALM1 (142082796): calmodulin [K02183]
* CALML4 (142086569): calmodulin [K02183]
* PRKCA (142090923): (RefSeq) protein kinase C alpha type [K02677; EC 2.7.11.13]
* ITPR1 (142086076): inositol 1,4,5-triphosphate receptor type 1 [K04958]
* ITPR2 (142087191): inositol 1,4,5-triphosphate receptor type 2 [K04959]
* BPNT2 (142078758): (RefSeq) Golgi-resident adenosine 3',5'-bisphosphate 3'-phosphatase [K15759; EC 3.1.3.7]
* PRKCB (142089296): (RefSeq) protein kinase C beta type isoform X1 [K19662; EC 2.7.11.13]
* 142077408: LOW QUALITY PROTEIN: protein kinase C gamma type-like [K19663; EC 2.7.11.13]
